# Sphingolipid metabolism - Acidothermus cellulolyticus
KEGG pathway ace00600
Organism: Acidothermus cellulolyticus (Prokaryotes > Bacteria > Actinomycetota > Acidothermus)
Projected from a reference pathway through KEGG orthologs, so not all of it need apply to this organism.
Class: Metabolism > Lipid metabolism

## Reactions
- Gangliotriaosylceramide-II3 sulfate => Lactosylceramide sulfate. Gangliotriaosylceramide-II3 sulfate + H2O <=> Lactosylceramide sulfate + N-Acetyl-D-galactosamine (R12963, EC 3.2.1.52). Catalysed by hexosaminidase: Acel_0072.
- Globoside => alpha-D-Galactosyl-(1->4)-beta-D-galactosyl-(1->4)-beta-D-glucosyl-(1<->1)-ceramide. alpha-D-Galactosyl-(1->4)-beta-D-galactosyl-(1->4)-beta-D-glucosyl-(1<->1)-ceramide + N-Acetyl-D-galactosamine <=> Globoside + H2O (R04184, EC 3.2.1.52). Catalysed by hexosaminidase: Acel_0072.
- N-Acetyl-D-galactosaminyl-(N-acetylneuraminyl)-D-galactosyl-D-glucosylceramide => GM3. N-Acetyl-D-galactosaminyl-(N-acetylneuraminyl)-D-galactosyl-D-glucosylceramide + H2O <=> GM3 + N-Acetyl-D-galactosamine (R04586, EC 3.2.1.52). Catalysed by hexosaminidase: Acel_0072.
- GA2 => Lactosylceramide. GA2 + H2O <=> Lactosylceramide + N-Acetyl-D-galactosamine (R03492, EC 3.2.1.52). Catalysed by hexosaminidase: Acel_0072.
